Glutamine biosynthesis in Pelagovum pacificum SM1903

Genome GCF_016134045.1 (Alphaproteobacteria); 6 of 6 orthologous groups present.

- GdhA, Glutamate dehydrogenase (COG0334; EC 1.4.1.2;EC 1.4.1.4): I8N54_RS03640 (WP_140193872.1, 480 aa)
  L-glutamate + NAD(+) + H2O = 2-oxoglutarate + NH4(+) + NADH + H(+); L-glutamate + NADP(+) + H2O = 2-oxoglutarate + NH4(+) + NADPH + H(+)
- GlnA, Glutamine synthetase (COG0174; EC 6.3.1.2): I8N54_RS05720 (WP_140193481.1, 451 aa), I8N54_RS05755 (WP_140193474.1, 443 aa), I8N54_RS06860 (WP_140193267.1, 468 aa)
  L-glutamate + NH4(+) + ATP = L-glutamine + ADP + phosphate + H(+)
- GltB1, Glutamate synthase domain 1 (COG0067; EC 1.4.1.13): I8N54_RS19305 (WP_140194865.1, 1512 aa)
  2 L-glutamate + NADP(+) = L-glutamine + 2-oxoglutarate + NADPH + H(+)
- GltB2, Glutamate synthase domain 2 (COG0069; EC 1.4.1.13): I8N54_RS19305 (WP_140194865.1, 1512 aa)
  2 L-glutamate + NADP(+) = L-glutamine + 2-oxoglutarate + NADPH + H(+)
- GltB3, Glutamate synthase domain 3 (COG0070; EC 1.4.1.13): I8N54_RS19305 (WP_140194865.1, 1512 aa)
  2 L-glutamate + NADP(+) = L-glutamine + 2-oxoglutarate + NADPH + H(+)
- GltD, NADPH-dependent glutamate synthase small chain (COG0493; EC 1.4.1.13): I8N54_RS04410 (WP_140193727.1, 677 aa), I8N54_RS18850 (WP_140195038.1, 433 aa), I8N54_RS19275 (WP_140194873.1, 477 aa)
  2 L-glutamate + NADP(+) = L-glutamine + 2-oxoglutarate + NADPH + H(+)
